Organism: Billgrantia gudaonensis. Proteins placed by automatic annotation (unreviewed entries).

Sub-pathway: sulfite from sulfate
Step 1 of 3: sulfate adenylyltransferase (EC 2.7.7.4). Genes: cysD (SAMN04487954_10317, A0A1G8QWZ4), cysN (SAMN04487954_11474, A0A1G9ART1), cysD (SAMN04487954_11475, A0A1G9AU51)
  sulfate + ATP + H(+) = adenosine 5'-phosphosulfate + diphosphate [RHEA:18133]
Step 1 of 3: sulfate adenylyltransferase (EC 2.7.7.4); adenylyl-sulfate kinase (EC 2.7.1.25). Genes: cysN (SAMN04487954_10315, A0A1G8QWP7)
  sulfate + ATP + H(+) = adenosine 5'-phosphosulfate + diphosphate [RHEA:18133]
  adenosine 5'-phosphosulfate + ATP = 3'-phosphoadenylyl sulfate + ADP + H(+) [RHEA:24152]

Pathway: hydrogen sulfide biosynthesis (sulfur metabolism) in Billgrantia gudaonensis.
